One subsystem of EMBL GEMs Zobellia uliginosa MAR 2009 138, a genome-scale metabolic model of Zobellia uliginosa MAR 2009 138: 54 reactions and 30 genes.
The model file names no subsystems; reactions are grouped by the subsystem or pathway that their identifiers have in BiGG, VMH, KEGG or MetaCyc, so a group may be only a fragment of its pathway.

- H+ [extracellular space] + 2-Phosphoglycolate [extracellular space] ⇌ 2-Phosphoglycolate [cytosol] + H+ [cytosol]. 2 Phosphoglycolate transport inout via proton symport, no gene assigned.
- L Arabinitol [extracellular space] ⇌ L Arabinitol [cytosol]. L arabinitol transport via passive diffusion, no gene assigned.
- Adenosine [extracellular space] + H+ [extracellular space] → Adenosine [cytosol] + H+ [cytosol]. Adenosine transport in via proton symport, encoded by WP_038235259.1.
- L-Arabinose [extracellular space] + H+ [extracellular space] ⇌ L-Arabinose [cytosol] + H+ [cytosol]. L-arabinose transport via proton symport, encoded by WP_038232166.1 or WP_038234210.1.
- L-Aspartate [extracellular space] + H+ [extracellular space] ⇌ L-Aspartate [cytosol] + H+ [cytosol]. L aspartate reversible transport via proton symport, encoded by WP_038233039.1.
- ATP [cytosol] + Cadmium [cytosol] + H2O [cytosol] → ADP [cytosol] + H+ [cytosol] + Phosphate [cytosol] + Cadmium [extracellular space]. Cadmium transport out via ABC system (EC 3.6.3.46), encoded by WP_081889192.1.
- Citrate [extracellular space] + H+ [extracellular space] + Nickel [extracellular space] → Citrate [cytosol] + H+ [cytosol] + Nickel [cytosol]. Citrate transport in via Ni complex, no gene assigned.
- Co2+ [cytosol] ⇌ Co2+ [extracellular space]. Cobalt (Co+2) transport via diffusion (extracellular to cytoplasm), encoded by WP_038232742.1.
- Cytosine [extracellular space] + H+ [extracellular space] → Cytosine [cytosol] + H+ [cytosol]. Cytosine transport in via proton symport, encoded by WP_038236431.1.
- ATP [cytosol] + Cu2+ [cytosol] + H2O [cytosol] → ADP [cytosol] + H+ [cytosol] + Phosphate [cytosol] + Cu2+ [extracellular space]. Copper export via ATPase (EC 3.6.3.4), encoded by WP_038237755.1.
- Cytidine [extracellular space] + H+ [extracellular space] → Cytidine [cytosol] + H+ [cytosol]. Cytidine transport in via proton symport, encoded by WP_038235259.1.
- H+ [extracellular space] + Diacetyl [cytosol] → H+ [cytosol] + Diacetyl [extracellular space]. Diacetyl transport out via proton antiport, no gene assigned.
- D-Alanine [extracellular space] + H+ [extracellular space] ⇌ D-Alanine [cytosol] + H+ [cytosol]. D-alanine transport via proton symport, encoded by WP_038234883.1 or WP_038235469.1.
- H+ [extracellular space] + Dextrin [extracellular space] → H+ [cytosol] + Dextrin [cytosol]. Dextrin transport in via proton symport, no gene assigned.
- Dihydroxyacetone [extracellular space] ⇌ Dihydroxyacetone [cytosol]. Dihydroxyacetone transport via facilitated diffusion, no gene assigned.
- H+ [extracellular space] + D-Serine [extracellular space] ⇌ H+ [cytosol] + D-Serine [cytosol]. D-serine transport via proton symport, encoded by WP_038235469.1.
- ATP [cytosol] + H2O [cytosol] + Fe2+ [extracellular space] → ADP [cytosol] + Fe2+ [cytosol] + H+ [cytosol] + Phosphate [cytosol]. Iron (II) transport via ABC system, encoded by WP_038237270.1.
- ATP [cytosol] + H2O [cytosol] + 2 Citrate [extracellular space] + Fe3+ [extracellular space] → ADP [cytosol] + 2 Citrate [cytosol] + Fe3+ [cytosol] + H+ [cytosol] + Phosphate [cytosol]. Iron  III  dicitrate transport via ABC system, encoded by WP_038238794.1.
- D-Galactonate [extracellular space] + H+ [extracellular space] ⇌ D-Galactonate [cytosol] + H+ [cytosol]. D-galactonate transport via proton symport, reversible, encoded by WP_038232589.1.
- D-Galactose [extracellular space] + H+ [extracellular space] → D-Galactose [cytosol] + H+ [cytosol]. D galactose transport in via proton symport, encoded by WP_038234210.1 or WP_081889090.1.
- D-Galacturonate [extracellular space] + H+ [extracellular space] ⇌ D-Galacturonate [cytosol] + H+ [cytosol]. D-galacturonate transport via proton symport, reversible, encoded by WP_038236611.1 or WP_038238405.1.
- D-Gluconate [extracellular space] + H+ [extracellular space] ⇌ D-Gluconate [cytosol] + H+ [cytosol]. D-gluconate transport via proton symport, reversible, encoded by WP_038235959.1.
- D-Glucuronate [extracellular space] + H+ [extracellular space] ⇌ D-Glucuronate [cytosol] + H+ [cytosol]. D-glucuronate transport via proton symport, reversible, encoded by WP_038236611.1 or WP_038238405.1.
- L-Glutamate [extracellular space] + H+ [extracellular space] ⇌ L-Glutamate [cytosol] + H+ [cytosol]. L glutamate transport via proton symport  reversible, encoded by WP_038233039.1.
- L-Glutamate [extracellular space] + Sodium [extracellular space] → L-Glutamate [cytosol] + Sodium [cytosol]. Na+/glutamate symport, encoded by WP_038233039.1.
- Glycine betaine [extracellular space] + H+ [extracellular space] ⇌ Glycine betaine [cytosol] + H+ [cytosol]. Glycine betaine transport via proton symport, reversible, encoded by WP_038238265.1.
- Glycerol [extracellular space] → Glycerol [cytosol]. Glycerol transport via uniport (facilitated diffusion), encoded by WP_038238881.1.
- H+ [periplasm] + Hexadecanoate (n-C16:0) [periplasm] → H+ [cytosol] + Hexadecanoate (n-C16:0) [cytosol]. Hexadecanoate transport via proton symport, encoded by WP_038232420.1.
- H+ [extracellular space] + L-Isoleucine [extracellular space] ⇌ H+ [cytosol] + L-Isoleucine [cytosol]. L isoleucine reversible transport via proton symport, encoded by WP_038236975.1.
- H+ [extracellular space] + Myo-Inositol [extracellular space] ⇌ H+ [cytosol] + Myo-Inositol [cytosol]. Inositol transport in via proton symport, no gene assigned.
- Potassium [extracellular space] → Potassium [cytosol]. Potassium transport via uniport (facilitated diffusion), encoded by WP_038232462.1.
- Phosphoenolpyruvate [cytosol] + Lactose [extracellular space] → Pyruvate [cytosol] + Lactose-6-phosphate [cytosol]. Lactose transport via PEP:Pyr PTS, no gene assigned.
- H+ [extracellular space] + L-Leucine [extracellular space] ⇌ H+ [cytosol] + L-Leucine [cytosol]. L leucine reversible transport via proton symport, encoded by WP_038236975.1.
- L-Leucine [periplasm] + Sodium [periplasm] ⇌ L-Leucine [cytosol] + Sodium [cytosol]. L-leucine transport in via sodium symport, encoded by WP_038236975.1.
- L-Lysine [cytosol] + H+ [extracellular space] → H+ [cytosol] + L-Lysine [extracellular space]. L lysine transport out via proton antiport reversible, encoded by WP_038238778.1.
- H+ [extracellular space] + D-Malate [extracellular space] → H+ [cytosol] + D-Malate [cytosol]. D malate transport in via proton symport, no gene assigned.
- L-Lactate [cytosol] + Sodium [cytosol] + 2 H+ [extracellular space] + L-Malate [extracellular space] → 2 H+ [cytosol] + L-Malate [cytosol] + L-Lactate [extracellular space] + Sodium [extracellular space]. Malate HNa lactate antiporter, encoded by WP_038232629.1.
- ATP [cytosol] + H2O [cytosol] + Maltoheptaose [extracellular space] → ADP [cytosol] + H+ [cytosol] + Maltoheptaose [cytosol] + Phosphate [cytosol]. MALTHPabc, no gene assigned.
- Magnesium [extracellular space] → Magnesium [cytosol]. Magnesium transport in/out via permease (no H+), encoded by WP_038232742.1 or WP_038236002.1.
- H+ [extracellular space] + Mn2+ [extracellular space] → H+ [cytosol] + Mn2+ [cytosol]. Manganese transport in via proton symport, encoded by WP_038237283.1 or WP_051915402.1.
- H+ [periplasm] + Ammonium [periplasm] → H+ [cytosol] + Ammonium [cytosol]. Ammonia ireversible transport (periplasm), encoded by WP_038238700.1.
- Nitrite [cytosol] + Nitrate [extracellular space] → Nitrate [cytosol] + Nitrite [extracellular space]. Nitrate transport in via nitrite antiport, no gene assigned.
- H+ [periplasm] + Undecaprenyl diphosphate galactose-rhamnose-mannose-abequose-acetyl [cytosol] → H+ [cytosol] + Undecaprenyl diphosphate galactose-rhamnose-mannose-abequose-acetyl [periplasm]. O-antigen unit (O5) translocase, no gene assigned.
- Undecaprenyl diphosphate galactose-rhamnose-mannose-abequose-acetyl [periplasm] → Undecaprenyl diphosphate galactose-rhamnose-mannose-abequose-acetyl [extracellular space]. O-antigen unit (O5) translocase, no gene assigned.
- ATP [cytosol] + H2O [cytosol] + D-Ribose [cytosol] → ADP [cytosol] + H+ [cytosol] + Phosphate [cytosol] + D-Ribose [extracellular space]. D ribose transport out via ABC system, no gene assigned.
- H+ [extracellular space] + Sulfate [extracellular space] → H+ [cytosol] + Sulfate [cytosol]. Sulfate transport in via proton symport, encoded by WP_038236231.1 or WP_038238353.1.
- Sulfur [extracellular space] ⇌ Sulfur [cytosol]. Sulfur diffusion, spontaneous (no gene).
- Succinate [cytosol] + L-tartrate [extracellular space] ⇌ L-tartrate [cytosol] + Succinate [extracellular space]. Tartrate/succinate antiporter, no gene assigned.
- H+ [extracellular space] + Thymidine [extracellular space] → H+ [cytosol] + Thymidine [cytosol]. Thymidine transport in via proton symport, encoded by WP_038235259.1.
- H+ [extracellular space] + Thymine [extracellular space] ⇌ H+ [cytosol] + Thymine [cytosol]. Thymine transport inout via proton symport, no gene assigned.
- ATP [cytosol] + H2O [cytosol] + Trehalose [extracellular space] → ADP [cytosol] + H+ [cytosol] + Phosphate [cytosol] + Trehalose [cytosol]. Trehalose  transport via ABC system, no gene assigned.
- H+ [extracellular space] + Urate [extracellular space] ⇌ H+ [cytosol] + Urate [cytosol]. Urate permease, no gene assigned.
- H+ [extracellular space] + L-Valine [extracellular space] ⇌ H+ [cytosol] + L-Valine [cytosol]. L valine reversible transport via proton symport, encoded by WP_038236975.1.
- H+ [extracellular space] + D-Xylose [extracellular space] → H+ [cytosol] + D-Xylose [cytosol]. D-xylose transport in via proton symport, encoded by WP_038234210.1.

Subsystem: Transport